Pathway: Thiamine metabolism - Paracoccus sp. Arc7-R13
KEGG pathway parr00730
Organism: Paracoccus sp. Arc7-R13 (Prokaryotes > Bacteria > Alphaproteobacteria > Paracoccus)
Projected from a reference pathway through KEGG orthologs, so not all of it need apply to this organism.
Class: Metabolism > Metabolism of cofactors and vitamins

Thiamine salvage pathway, HMP/HET => TMP (module M00899, partly present)
1. 5-(2-Hydroxyethyl)-4-methylthiazole => 4-Methyl-5-(2-phosphooxyethyl)thiazole. Reaction R04448. No gene is listed for this step.
2. New starting compound: 4-Amino-5-hydroxymethyl-2-methylpyrimidine => 4-Amino-2-methyl-5-(phosphooxymethyl)pyrimidine. ATP + 4-Amino-5-hydroxymethyl-2-methylpyrimidine <=> ADP + 4-Amino-2-methyl-5-(phosphooxymethyl)pyrimidine (R03471, EC 2.7.1.49). Catalysed by hydroxymethylpyrimidine/phosphomethylpyrimidine kinase: thiD (EOJ32_11880).
3. 4-Amino-2-methyl-5-(phosphooxymethyl)pyrimidine => 4-Amino-5-hydroxymethyl-2-methylpyrimidine diphosphate. ATP + 4-Amino-2-methyl-5-(phosphooxymethyl)pyrimidine <=> ADP + 4-Amino-5-hydroxymethyl-2-methylpyrimidine diphosphate (R04509, EC 2.7.4.7). Catalysed by hydroxymethylpyrimidine/phosphomethylpyrimidine kinase: thiD.
4. 4-Amino-5-hydroxymethyl-2-methylpyrimidine diphosphate + 4-Methyl-5-(2-phosphooxyethyl)thiazole => Thiamin monophosphate. 4-Amino-5-hydroxymethyl-2-methylpyrimidine diphosphate + 4-Methyl-5-(2-phosphooxyethyl)thiazole <=> Diphosphate + Thiamin monophosphate (R03223, EC 2.5.1.3). Catalysed by thiamine-phosphate pyrophosphorylase: EOJ32_11900, EOJ32_12415.

Further reactions
1-Deoxy-D-xylulose 5-phosphate + Iminoglycine + Thiocarboxy-[sulfur-carrier protein] => 2-[(2R,5Z)-2-Carboxy-4-methylthiazol-5(2H)-ylidene]ethyl phosphate. 1-Deoxy-D-xylulose 5-phosphate + Iminoglycine + Thiocarboxy-[sulfur-carrier protein] <=> 2-[(2R,5Z)-2-Carboxy-4-methylthiazol-5(2H)-ylidene]ethyl phosphate + Sulfur-carrier protein + 2 H2O (R10247, EC 2.8.1.10). Catalysed by thiazole synthase: EOJ32_11895.
4-Amino-5-hydroxymethyl-2-methylpyrimidine diphosphate + 2-(2-Carboxy-4-methylthiazol-5-yl)ethyl phosphate => Thiamin monophosphate. 4-Amino-5-hydroxymethyl-2-methylpyrimidine diphosphate + 2-(2-Carboxy-4-methylthiazol-5-yl)ethyl phosphate <=> Thiamin monophosphate + Diphosphate + CO2 (R10712, EC 2.5.1.3). Catalysed by thiamine-phosphate pyrophosphorylase: EOJ32_11900, EOJ32_12415.
Glycine => Iminoglycine. Glycine + Oxygen <=> Iminoglycine + Hydrogen peroxide (R07463, EC 1.4.3.19). Catalysed by glycine oxidase: EOJ32_00455, EOJ32_11885.
Thiamin monophosphate => Thiamine. Thiamin monophosphate + H2O <=> Thiamine + Orthophosphate (R02135, EC 3.1.3.100). Catalysed by ribosome biogenesis GTPase / thiamine phosphate phosphatase: rsgA (EOJ32_01290).
Thiamine => Thiamin diphosphate. ATP + Thiamine <=> AMP + Thiamin diphosphate (R00619, EC 2.7.6.2). Catalysed by thiamine pyrophosphokinase: EOJ32_09360.
Thiamin diphosphate => Thiamin monophosphate. Thiamin diphosphate + H2O <=> Thiamin monophosphate + Orthophosphate (R00615, EC 3.6.1.-). Catalysed by ribosome biogenesis GTPase / thiamine phosphate phosphatase: rsgA.
Thiamin diphosphate => Thiamin triphosphate. Thiamin diphosphate + ADP <=> Thiamin triphosphate + AMP (R11319, EC 2.7.4.3). Catalysed by adenylate kinase: EOJ32_05590.
Thiamine => 4-Amino-5-hydroxymethyl-2-methylpyrimidine + 5-(2-Hydroxyethyl)-4-methylthiazole. Thiamine + H2O <=> 4-Amino-5-hydroxymethyl-2-methylpyrimidine + 5-(2-Hydroxyethyl)-4-methylthiazole + H+ (R02133, EC 3.5.99.2). Catalysed by thiaminase (transcriptional activator TenA): EOJ32_11915, EOJ32_18055.
4-Amino-5-aminomethyl-2-methylpyrimidine => 4-Amino-5-hydroxymethyl-2-methylpyrimidine. 4-Amino-5-aminomethyl-2-methylpyrimidine + H2O <=> 4-Amino-5-hydroxymethyl-2-methylpyrimidine + Ammonia (R09993, EC 3.5.99.2). Catalysed by thiaminase (transcriptional activator TenA): EOJ32_11915, EOJ32_18055.
D-Glyceraldehyde 3-phosphate + Pyruvate => 1-Deoxy-D-xylulose 5-phosphate. Pyruvate + D-Glyceraldehyde 3-phosphate <=> 1-Deoxy-D-xylulose 5-phosphate + CO2 (R05636, EC 2.2.1.7). Catalysed by 1-deoxy-D-xylulose-5-phosphate synthase: EOJ32_03125.
[Enzyme]-cysteine + L-Cysteine => [Enzyme]-S-sulfanylcysteine. [Enzyme]-cysteine + L-Cysteine <=> [Enzyme]-S-sulfanylcysteine + L-Alanine (R07460, EC 2.8.1.7). Catalysed by cysteine desulfurase: EOJ32_07515.
